# Predicted complex FPR1-MEST
Organism: Homo sapiens
Complex Portal accession: CPX-25062

Components:
1. FPR1 (N-formyl peptide receptor 1, UniProt P21462)
2. MEST (Mesoderm-specific transcript homolog protein, UniProt Q5EB52)

hu.MAP: huMAP3_05424.1
Evidence: machine learning method evidence used in automatic assertion (ECO:0008004)